Coenzyme F420 biosynthesis in Natronosporangium hydrolyticum

Class: Cofactor biosynthesis. Proteins placed by automatic annotation (unreviewed entries).

Member: phosphoenolpyruvate guanylyltransferase (EC 2.7.7.105). Genes: cofC (JQS43_18680, A0A895YN97)
  phosphoenolpyruvate + GTP + H(+) = enolpyruvoyl-2-diphospho-5'-guanosine + diphosphate [RHEA:30519]
